A KEGG organism pathway
Organism: Alicyclobacillus dauci (Prokaryotes > Bacteria > Bacilli > Alicyclobacillus)
The steps and any description are KEGG's general ones. This genome's genes are matched to them by orthology.

[Reaction sequence 1]
1) L-Aspartate => 4-Phospho-L-aspartate. ATP + L-Aspartate <=> ADP + 4-Phospho-L-aspartate (R00480, EC 2.7.2.4). Catalysed by aspartate kinase: dapG (NZD86_13710), NZD86_14845.
2) 4-Phospho-L-aspartate => L-Aspartate 4-semialdehyde. L-Aspartate 4-semialdehyde + Orthophosphate + NADP+ <=> 4-Phospho-L-aspartate + NADPH + H+ (R02291, EC 1.2.1.11). Catalysed by aspartate-semialdehyde dehydrogenase: NZD86_13715.
3) L-Aspartate 4-semialdehyde <=> L-Homoserine. L-Homoserine + NAD+ <=> L-Aspartate 4-semialdehyde + NADH + H+ (R01773, EC 1.1.1.3). Catalysed by homoserine dehydrogenase: NZD86_06760. Alternatively: L-Homoserine + NADP+ <=> L-Aspartate 4-semialdehyde + NADPH + H+ (R01775, EC 1.1.1.3). Catalysed by homoserine dehydrogenase: NZD86_06760.
4) L-Homoserine => O-Phospho-L-homoserine. ATP + L-Homoserine <=> ADP + O-Phospho-L-homoserine (R01771, EC 2.7.1.39). Catalysed by homoserine kinase: thrB (NZD86_15935).
5) O-Phospho-L-homoserine => L-Threonine. O-Phospho-L-homoserine + H2O <=> L-Threonine + Orthophosphate (R01466, EC 4.2.3.1). Catalysed by threonine synthase: thrC (NZD86_15940).

[Reaction sequence 2]
1) Glycine + Lipoylprotein <=> [Protein]-S8-aminomethyldihydrolipoyllysine + CO2 (R03425, EC 1.4.4.2). Catalysed by glycine cleavage system P protein (glycine dehydrogenase) subunit 1: gcvPA (NZD86_11160); glycine cleavage system P protein (glycine dehydrogenase) subunit 2: gcvPB (NZD86_11165).
2) [Protein]-S8-aminomethyldihydrolipoyllysine + Tetrahydrofolate <=> Dihydrolipoylprotein + 5,10-Methylenetetrahydrofolate + Ammonia (R04125, EC 2.1.2.10). Catalysed by glycine cleavage system T protein (aminomethyltransferase): gcvT (NZD86_11155).
3) Dihydrolipoylprotein => Lipoylprotein. Dihydrolipoylprotein + NAD+ <=> Lipoylprotein + NADH + H+ (R03815, EC 1.8.1.4). Catalysed by dihydrolipoyl dehydrogenase: lpdA (NZD86_20540).
4) From the substrate of step 2: Glycine + Tetrahydrofolate => Ammonia + 5,10-Methylenetetrahydrofolate. Glycine + Tetrahydrofolate + NAD+ <=> 5,10-Methylenetetrahydrofolate + Ammonia + CO2 + NADH + H+ (R01221, EC 1.4.1.27). Catalysed by glycine cleavage system P protein (glycine dehydrogenase) subunit 1: gcvPA; glycine cleavage system P protein (glycine dehydrogenase) subunit 2: gcvPB; dihydrolipoyl dehydrogenase: lpdA; glycine cleavage system T protein (aminomethyltransferase): gcvT; glycine cleavage system H protein: gcvH (NZD86_12255).

[Reaction sequence 3 (genes listed for only part of it)]
1) Betaine => N,N-Dimethylglycine. Reaction R13016. No gene is listed for this step.
2) N,N-Dimethylglycine => Sarcosine. Reaction R01564 or R01565 or R13028. No gene is listed for this step.
3) Sarcosine => Glycine. Sarcosine + H2O + Oxygen <=> Glycine + Formaldehyde + Hydrogen peroxide (R00610, EC 1.5.3.1). Catalysed by sarcosine oxidase: solA (NZD86_13090).
4) Glycine <=> L-Serine. 5,10-Methylenetetrahydrofolate + Glycine + H2O <=> Tetrahydrofolate + L-Serine (R00945, EC 2.1.2.1). Catalysed by glycine hydroxymethyltransferase: NZD86_22340.
5) L-Serine => Pyruvate. L-Serine <=> Pyruvate + Ammonia (R00220, EC 4.3.1.17, 4.3.1.19). Catalysed by L-serine dehydratase: sdaAB (NZD86_19045), sdaAA (NZD86_19050); threonine dehydratase: ilvA (NZD86_10760).

[Reaction sequence 4 (genes listed for only part of it)]
1) 3-Phospho-D-glycerate <=> 3-Phosphonooxypyruvate. 3-Phospho-D-glycerate + NAD+ <=> 3-Phosphonooxypyruvate + NADH + H+ (R01513, EC 1.1.1.95). Catalysed by D-3-phosphoglycerate dehydrogenase / 2-oxoglutarate reductase: serA (NZD86_14840).
2) 3-Phosphonooxypyruvate <=> O-Phospho-L-serine. O-Phospho-L-serine + 2-Oxoglutarate <=> 3-Phosphonooxypyruvate + L-Glutamate (R04173, EC 2.6.1.52). Catalysed by phosphoserine aminotransferase: serC (NZD86_14835).
3) O-Phospho-L-serine => L-Serine. Reaction R00582. No gene is listed for this step.

[Further reactions]
  L-Threonine <=> Glycine. L-Threonine <=> Glycine + Acetaldehyde (R00751, EC 4.1.2.48). Catalysed by threonine aldolase: NZD86_04560.
  Glycine <=> L-Allothreonine. L-Allothreonine <=> Glycine + Acetaldehyde (R06171, EC 4.1.2.48). Catalysed by threonine aldolase: NZD86_04560.
  L-Threonine => 2-Oxobutanoate. L-Threonine <=> 2-Oxobutanoate + Ammonia (R00996, EC 4.3.1.19). Catalysed by threonine dehydratase: ilvA.
  L-Serine => Phosphatidylserine. CDP-diacylglycerol + L-Serine <=> CMP + Phosphatidylserine (R01800, EC 2.7.8.8). Catalysed by CDP-diacylglycerol---serine O-phosphatidyltransferase: pssA (NZD86_02165).
  L-Serine => L-Tryptophan. L-Serine + Indoleglycerol phosphate <=> L-Tryptophan + D-Glyceraldehyde 3-phosphate + H2O (R02722, EC 4.2.1.20). Catalysed by tryptophan synthase alpha chain: trpA (NZD86_12445); tryptophan synthase beta chain: trpB (NZD86_12440).
  D-Glycerate <=> Hydroxypyruvate. D-Glycerate + NAD+ <=> Hydroxypyruvate + NADH + H+ (R01388, EC 1.1.1.81). Catalysed by glyoxylate/hydroxypyruvate/2-ketogluconate reductase: NZD86_07785.
  D-Glycerate <=> Hydroxypyruvate. D-Glycerate + NADP+ <=> Hydroxypyruvate + NADPH + H+ (R01392, EC 1.1.1.79, 1.1.1.81). Catalysed by glyoxylate/hydroxypyruvate/2-ketogluconate reductase: NZD86_07785.
  D-Glycerate => 2-Phospho-D-glycerate. D-Glycerate + ATP <=> 2-Phospho-D-glycerate + ADP (R08572, EC 2.7.1.165). Catalysed by glycerate 2-kinase: NZD86_04605.
  2-Phospho-D-glycerate <=> 3-Phospho-D-glycerate (R01518, EC 5.4.2.12). Catalysed by 2,3-bisphosphoglycerate-independent phosphoglycerate mutase: gpmI (NZD86_19500).

[Compounds on the reference map, across all species]
CO2; Ammonia; Pyruvate; Glycine; Glyoxylate; L-Aspartate; L-Serine; L-Tryptophan; L-Cysteine; Tetrahydrofolate; 2-Oxobutanoate; Choline; 5,10-Methylenetetrahydrofolate; Hydroxypyruvate; L-Threonine; 3-Phospho-D-glycerate; Sarcosine; D-Glycerate; L-Homoserine; Creatine; 5-Aminolevulinate; L-Aspartate 4-semialdehyde; Methylglyoxal; Betaine aldehyde; Guanidinoacetate; 2-Phospho-D-glycerate; Betaine; D-Serine; 1,3-Diaminopropane; O-Phospho-L-serine; N,N-Dimethylglycine; O-Phospho-L-homoserine; [Protein]-S8-aminomethyldihydrolipoyllysine; Aminoacetone; Lipoylprotein; L-Cystathionine; Phosphatidylserine; Dihydrolipoylprotein; 4-Phospho-L-aspartate; (R)-1-Aminopropan-2-ol; 3-Phosphonooxypyruvate; L-2,4-Diaminobutanoate; L-2-Amino-3-oxobutanoic acid; L-Allothreonine; Ectoine; N(gamma)-Acetyldiaminobutyrate; 5-Hydroxyectoine; N(alpha)-Acetyl-L-2,4-diaminobutyrate

The pathway described above: Glycine, serine and threonine metabolism - Alicyclobacillus dauci
KEGG pathway adau00260
Class: Metabolism > Amino acid metabolism

Serine is derived from 3-phospho-D-glycerate, an intermediate of glycolysis, and glycine is derived from serine. Threonine is an essential amino acid, which animals cannot synthesize. In bacteria and plants, threonine is derived from aspartate.

[Modules complete in this genome]
  Threonine biosynthesis, aspartate => homoserine => threonine (M00018)
  Glycine cleavage system (M00621)

[Related pathways]
  Glycolysis / Gluconeogenesis; Citrate cycle (TCA cycle); Purine metabolism; Alanine, aspartate and glutamate metabolism; Cysteine and methionine metabolism; Valine, leucine and isoleucine biosynthesis; Lysine biosynthesis; Arginine and proline metabolism; Cyanoamino acid metabolism; D-Amino acid metabolism; Glycerophospholipid metabolism; Sphingolipid metabolism; Pyruvate metabolism; Glyoxylate and dicarboxylate metabolism; Propanoate metabolism; Methane metabolism; Porphyrin metabolism; Sulfur metabolism
